Fatty acid synthesis in Acinetobacter baumannii AB31 (part 1 of 2)
Subsystem of AGORA2 Acinetobacter baumannii AB31, a genome-scale metabolic model of Acinetobacter baumannii AB31, version 2.01. It holds 131 reactions and 30 genes.

reaction | equation | compartment | EC | gene rule | PMID
EAR10M11x: 10-methyl-trans-undec-2-enoyl-ACPNAD+ oxidoreductase (A-specific) | 10-methyl-trans-undec-2-enoyl-ACP + H+ + NADH => 10-methyl-undecanoyl-ACP + NAD+ | cytosol | 1.3.1.9 | Acinetobacter_baumannii_AB31__.RAST.CDS.2940 | -
3OAS10M11: 10-methyl-undecanoyl-ACPmalonyl-[acyl-carrier-protein] C-acyltransferase (decarboxylating) | 10-methyl-undecanoyl-ACP + H+ + Malonyl-[acyl-carrier protein] => 12-methyl-3-oxo-tridecanoyl-ACP + acyl carrier protein + CO2 | cytosol | 2.3.1.41 | Acinetobacter_baumannii_AB31__.RAST.CDS.1529 and unknown gene | -
3OAR12M13: 12-methyl-3-oxo-tridecanoyl-ACPNADP+ oxidoreductase | 12-methyl-3-oxo-tridecanoyl-ACP + H+ + NADPH <=> 12-methyl-3-hydroxy-tridecanoyl-ACP + NADP+ | cytosol | 1.1.1.100 | Acinetobacter_baumannii_AB31__.RAST.CDS.1200 or Acinetobacter_baumannii_AB31__.RAST.CDS.1046 or Acinetobacter_baumannii_AB31__.RAST.CDS.794 or Acinetobacter_baumannii_AB31__.RAST.CDS.607 or Acinetobacter_baumannii_AB31__.RAST.CDS.829 or Acinetobacter_baumannii_AB31__.RAST.CDS.1213 | -
FAS140ACPrev: Fatty-acyl-ACP synthase (n-C14:0ACP), reversed | acyl carrier protein + CO2 + H2O + Myristoyl-ACP (n-C14:0ACP) + 2 NADP+ => Dodecanoyl-ACP (n-C12:0ACP) + 3 H+ + Malonyl-[acyl-carrier protein] + 2 NADPH | cytosol | - | - | -
3OAS140: 3-oxoacyl-[acyl-carrier-protein] synthase (n-C14:0) | Dodecanoyl-ACP (n-C12:0ACP) + H+ + Malonyl-[acyl-carrier protein] => 3-Oxotetradecanoyl-[acyl-carrier protein] + acyl carrier protein + CO2 | cytosol | 2.3.1.41 | (unknown gene and Acinetobacter_baumannii_AB31__.RAST.CDS.1529) or (Acinetobacter_baumannii_AB31__.RAST.CDS.1083 or Acinetobacter_baumannii_AB31__.RAST.CDS.2621) | -
3OAR140: 3-oxoacyl-[acyl-carrier-protein] reductase (n-C14:0) | 3-Oxotetradecanoyl-[acyl-carrier protein] + H+ + NADPH <=> (R)-3-Hydroxytetradecanoyl-[acyl-carrier protein] + NADP+ | cytosol | 1.1.1.100 | Acinetobacter_baumannii_AB31__.RAST.CDS.794 or Acinetobacter_baumannii_AB31__.RAST.CDS.1200 or Acinetobacter_baumannii_AB31__.RAST.CDS.1046 or Acinetobacter_baumannii_AB31__.RAST.CDS.607 or Acinetobacter_baumannii_AB31__.RAST.CDS.829 or Acinetobacter_baumannii_AB31__.RAST.CDS.1213 | -
3HAD140: 3-hydroxyacyl-[acyl-carrier-protein] dehydratase (n-C14:0) | (R)-3-Hydroxytetradecanoyl-[acyl-carrier protein] => H2O + trans-Tetradec-2-enoyl-[acyl-carrier protein] | cytosol | 4.2.1.59 | - | -
EAR140x: enoyl-[acyl-carrier-protein] reductase (NADH) (n-C14:0) | H+ + NADH + trans-Tetradec-2-enoyl-[acyl-carrier protein] => Myristoyl-ACP (n-C14:0ACP) + NAD+ | cytosol | 1.3.1.9 | Acinetobacter_baumannii_AB31__.RAST.CDS.2940 | -
3OAS160: 3-oxoacyl-[acyl-carrier-protein] synthase (n-C16:0) | H+ + Malonyl-[acyl-carrier protein] + Myristoyl-ACP (n-C14:0ACP) => 3-Oxohexadecanoyl-[acyl-carrier protein] + acyl carrier protein + CO2 | cytosol | 2.3.1.41 | (Acinetobacter_baumannii_AB31__.RAST.CDS.1529 and unknown gene) or (Acinetobacter_baumannii_AB31__.RAST.CDS.1083 or Acinetobacter_baumannii_AB31__.RAST.CDS.2621) | -
3OAR160: 3-oxoacyl-[acyl-carrier-protein] reductase (n-C16:0) | 3-Oxohexadecanoyl-[acyl-carrier protein] + H+ + NADPH <=> R-3-hydroxypalmitoyl-[acyl-carrier protein] + NADP+ | cytosol | 1.1.1.100 | Acinetobacter_baumannii_AB31__.RAST.CDS.1200 or Acinetobacter_baumannii_AB31__.RAST.CDS.1046 or Acinetobacter_baumannii_AB31__.RAST.CDS.794 or Acinetobacter_baumannii_AB31__.RAST.CDS.607 or Acinetobacter_baumannii_AB31__.RAST.CDS.829 or Acinetobacter_baumannii_AB31__.RAST.CDS.1213 | -
3OAS100: 3-oxoacyl-[acyl-carrier-protein] synthase (n-C10:0) | H+ + Malonyl-[acyl-carrier protein] + Octanoyl-ACP (n-C8:0ACP) => 3-Oxodecanoyl-[acyl-carrier protein] + acyl carrier protein + CO2 | cytosol | 2.3.1.41 | (Acinetobacter_baumannii_AB31__.RAST.CDS.1529 and unknown gene) or (Acinetobacter_baumannii_AB31__.RAST.CDS.2621 or Acinetobacter_baumannii_AB31__.RAST.CDS.1083) | -
3OAR100: 3-oxoacyl-[acyl-carrier-protein] reductase (n-C10:0) | 3-Oxodecanoyl-[acyl-carrier protein] + H+ + NADPH <=> (R)-3-Hydroxydecanoyl-[acyl-carrier protein] + NADP+ | cytosol | 1.1.1.100 | Acinetobacter_baumannii_AB31__.RAST.CDS.829 or Acinetobacter_baumannii_AB31__.RAST.CDS.1213 or Acinetobacter_baumannii_AB31__.RAST.CDS.607 or Acinetobacter_baumannii_AB31__.RAST.CDS.794 or Acinetobacter_baumannii_AB31__.RAST.CDS.1046 or Acinetobacter_baumannii_AB31__.RAST.CDS.1200 | -
3HAD100: 3-hydroxyacyl-[acyl-carrier-protein] dehydratase (n-C10:0) | (R)-3-Hydroxydecanoyl-[acyl-carrier protein] => H2O + trans-Dec-2-enoyl-[acyl-carrier protein] | cytosol | 4.2.1.59 | - | -
EAR100x: enoyl-[acyl-carrier-protein] reductase (NADH) (n-C10:0) | H+ + NADH + trans-Dec-2-enoyl-[acyl-carrier protein] => Decanoyl-ACP (n-C10:0ACP) + NAD+ | cytosol | 1.3.1.9 | Acinetobacter_baumannii_AB31__.RAST.CDS.2940 | -
3OAS120: 3-oxoacyl-[acyl-carrier-protein] synthase (n-C12:0) | Decanoyl-ACP (n-C10:0ACP) + H+ + Malonyl-[acyl-carrier protein] => 3-Oxododecanoyl-[acyl-carrier protein] + acyl carrier protein + CO2 | cytosol | 2.3.1.41 | (unknown gene and Acinetobacter_baumannii_AB31__.RAST.CDS.1529) or (Acinetobacter_baumannii_AB31__.RAST.CDS.2621 or Acinetobacter_baumannii_AB31__.RAST.CDS.1083) | -
3OAR120: 3-oxoacyl-[acyl-carrier-protein] reductase (n-C12:0) | 3-Oxododecanoyl-[acyl-carrier protein] + H+ + NADPH <=> (R)-3-Hydroxydodecanoyl-[acyl-carrier protein] + NADP+ | cytosol | 1.1.1.100 | Acinetobacter_baumannii_AB31__.RAST.CDS.1213 or Acinetobacter_baumannii_AB31__.RAST.CDS.829 or Acinetobacter_baumannii_AB31__.RAST.CDS.607 or Acinetobacter_baumannii_AB31__.RAST.CDS.794 or Acinetobacter_baumannii_AB31__.RAST.CDS.1046 or Acinetobacter_baumannii_AB31__.RAST.CDS.1200 | -
3HAD120: 3-hydroxyacyl-[acyl-carrier-protein] dehydratase (n-C12:0) | (R)-3-Hydroxydodecanoyl-[acyl-carrier protein] => H2O + trans-Dodec-2-enoyl-[acyl-carrier protein] | cytosol | 4.2.1.59 | - | -
EAR120x: enoyl-[acyl-carrier-protein] reductase (NADH) (n-C12:0) | H+ + NADH + trans-Dodec-2-enoyl-[acyl-carrier protein] => Dodecanoyl-ACP (n-C12:0ACP) + NAD+ | cytosol | 1.3.1.9 | Acinetobacter_baumannii_AB31__.RAST.CDS.2940 | -
3OAS10M12: 10-methyl-dodecanoyl-ACPmalonyl-[acyl-carrier-protein] C-acyltransferase (decarboxylating) | 10-methyl-dodecanoyl-ACP + H+ + Malonyl-[acyl-carrier protein] => 12-methyl-3-oxo-tetra-decanoyl-ACP + acyl carrier protein + CO2 | cytosol | 2.3.1.41 | Acinetobacter_baumannii_AB31__.RAST.CDS.1529 and unknown gene | -
3OAR12M14: 12-methyl-3-oxo-tetra-decanoyl-ACPNADP+ oxidoreductase | 12-methyl-3-oxo-tetra-decanoyl-ACP + H+ + NADPH <=> 12-methyl-3-hydroxy-tetra-decanoyl-ACP + NADP+ | cytosol | 1.1.1.100 | Acinetobacter_baumannii_AB31__.RAST.CDS.607 or Acinetobacter_baumannii_AB31__.RAST.CDS.1213 or Acinetobacter_baumannii_AB31__.RAST.CDS.829 or Acinetobacter_baumannii_AB31__.RAST.CDS.1200 or Acinetobacter_baumannii_AB31__.RAST.CDS.1046 or Acinetobacter_baumannii_AB31__.RAST.CDS.794 | -
3HAD12M14: 12-methyl-3-hydroxy-tetra-decanoyl-ACP hydro-lyase | 12-methyl-3-hydroxy-tetra-decanoyl-ACP => 12-methyl-trans-tetra-dec-2-enoyl-ACP + H2O | cytosol | 4.2.1.59 | - | -
EAR12M14x: 12-methyl-trans-tetra-dec-2-enoyl-ACPNAD+ oxidoreductase (A-specific) | 12-methyl-trans-tetra-dec-2-enoyl-ACP + H+ + NADH => 12-methyl-tetra-decanoyl-ACP + NAD+ | cytosol | 1.3.1.9 | Acinetobacter_baumannii_AB31__.RAST.CDS.2940 | -
3OAS12M14: 12-methyl-tetra-decanoyl-ACPmalonyl-[acyl-carrier-protein] C-acyltransferase (decarboxylating) | 12-methyl-tetra-decanoyl-ACP + H+ + Malonyl-[acyl-carrier protein] => 14-methyl-3-oxo-hexa-decanoyl-ACP + acyl carrier protein + CO2 | cytosol | 2.3.1.41 | unknown gene and Acinetobacter_baumannii_AB31__.RAST.CDS.1529 | -
3OAR14M16: 14-methyl-3-oxo-hexa-decanoyl-ACPNADP+ oxidoreductase | 14-methyl-3-oxo-hexa-decanoyl-ACP + H+ + NADPH <=> 14-methyl-3-hydroxy-hexa-decanoyl-ACP + NADP+ | cytosol | 1.1.1.100 | Acinetobacter_baumannii_AB31__.RAST.CDS.829 or Acinetobacter_baumannii_AB31__.RAST.CDS.1213 or Acinetobacter_baumannii_AB31__.RAST.CDS.607 or Acinetobacter_baumannii_AB31__.RAST.CDS.1046 or Acinetobacter_baumannii_AB31__.RAST.CDS.1200 or Acinetobacter_baumannii_AB31__.RAST.CDS.794 | -
3HAD14M16: 14-methyl-3-hydroxy-hexa-decanoyl-ACP hydro-lyase | 14-methyl-3-hydroxy-hexa-decanoyl-ACP => 14-methyl-trans-hexa-dec-2-enoyl-ACP + H2O | cytosol | 4.2.1.59 | - | -
EAR14M16x: 14-methyl-trans-hexa-dec-2-enoyl-ACPNAD+ oxidoreductase (A-specific) | 14-methyl-trans-hexa-dec-2-enoyl-ACP + H+ + NADH => 14-methyl-hexa-decanoyl-ACP + NAD+ | cytosol | 1.3.1.9 | Acinetobacter_baumannii_AB31__.RAST.CDS.2940 | -
3OAS11M12: 11-methyl-dodecanoyl-ACPmalonyl-[acyl-carrier-protein] C-acyltransferase (decarboxylating) | 11-methyl-dodecanoyl-ACP + H+ + Malonyl-[acyl-carrier protein] => 13-methyl-3-oxo-tetra-decanoyl-ACP + acyl carrier protein + CO2 | cytosol | 2.3.1.41 | unknown gene and Acinetobacter_baumannii_AB31__.RAST.CDS.1529 | -
3OAR13M14: 13-methyl-3-oxo-tetra-decanoyl-ACPNADP+ oxidoreductase | 13-methyl-3-oxo-tetra-decanoyl-ACP + H+ + NADPH <=> 13-methyl-3-hydroxy-tetra-decanoyl-ACP + NADP+ | cytosol | 1.1.1.100 | Acinetobacter_baumannii_AB31__.RAST.CDS.1200 or Acinetobacter_baumannii_AB31__.RAST.CDS.1046 or Acinetobacter_baumannii_AB31__.RAST.CDS.794 or Acinetobacter_baumannii_AB31__.RAST.CDS.607 or Acinetobacter_baumannii_AB31__.RAST.CDS.829 or Acinetobacter_baumannii_AB31__.RAST.CDS.1213 | -
3HAD13M14: 13-methyl-3-hydroxy-tetra-decanoyl-ACP hydro-lyase | 13-methyl-3-hydroxy-tetra-decanoyl-ACP => 13-methyl-trans-tetra-dec-2-enoyl-ACP + H2O | cytosol | 4.2.1.59 | - | -
EAR13M14x: 13-methyl-trans-tetra-dec-2-enoyl-ACPNAD+ oxidoreductase (A-specific) | 13-methyl-trans-tetra-dec-2-enoyl-ACP + H+ + NADH => 13-methyl-tetra-decanoyl-ACP + NAD+ | cytosol | 1.3.1.9 | Acinetobacter_baumannii_AB31__.RAST.CDS.2940 | -
3OAS13M14: 13-methyl-tetra-decanoyl-ACPmalonyl-[acyl-carrier-protein] C-acyltransferase (decarboxylating) | 13-methyl-tetra-decanoyl-ACP + H+ + Malonyl-[acyl-carrier protein] => 15-methyl-3-oxo-hexa-decanoyl-ACP + acyl carrier protein + CO2 | cytosol | 2.3.1.41 | Acinetobacter_baumannii_AB31__.RAST.CDS.1529 and unknown gene | -
3OAR15M16: 15-methyl-3-oxo-hexa-decanoyl-ACPNADP+ oxidoreductase | 15-methyl-3-oxo-hexa-decanoyl-ACP + H+ + NADPH <=> 15-methyl-3-hydroxy-hexa-decanoyl-ACP + NADP+ | cytosol | 1.1.1.100 | Acinetobacter_baumannii_AB31__.RAST.CDS.794 or Acinetobacter_baumannii_AB31__.RAST.CDS.1046 or Acinetobacter_baumannii_AB31__.RAST.CDS.1200 or Acinetobacter_baumannii_AB31__.RAST.CDS.1213 or Acinetobacter_baumannii_AB31__.RAST.CDS.829 or Acinetobacter_baumannii_AB31__.RAST.CDS.607 | -
3HAD15M16: 15-methyl-3-hydroxy-hexa-decanoyl-ACP hydro-lyase | 15-methyl-3-hydroxy-hexa-decanoyl-ACP => 15-methyl-trans-hexa-dec-2-enoyl-ACP + H2O | cytosol | 4.2.1.59 | - | -
EAR15M16x: 15-methyl-trans-hexa-dec-2-enoyl-ACPNAD+ oxidoreductase (A-specific) | 15-methyl-trans-hexa-dec-2-enoyl-ACP + H+ + NADH => 15-methyl-hexa-decanoyl-ACP + NAD+ | cytosol | 1.3.1.9 | Acinetobacter_baumannii_AB31__.RAST.CDS.2940 | -
3OAS12M13: 12-methyl-tridecanoyl-ACPmalonyl-[acyl-carrier-protein] C-acyltransferase (decarboxylating) | 12-methyl-tridecanoyl-ACP + H+ + Malonyl-[acyl-carrier protein] => 14-methyl-3-oxo-pentadecanoyl-ACP + acyl carrier protein + CO2 | cytosol | 2.3.1.41 | unknown gene and Acinetobacter_baumannii_AB31__.RAST.CDS.1529 | -
3OAR14M15: 14-methyl-3-oxo-pentadecanoyl-ACPNADP+ oxidoreductase | 14-methyl-3-oxo-pentadecanoyl-ACP + H+ + NADPH <=> 14-methyl-3-hydroxy-pentadecanoyl-ACP + NADP+ | cytosol | 1.1.1.100 | Acinetobacter_baumannii_AB31__.RAST.CDS.607 or Acinetobacter_baumannii_AB31__.RAST.CDS.1213 or Acinetobacter_baumannii_AB31__.RAST.CDS.829 or Acinetobacter_baumannii_AB31__.RAST.CDS.1200 or Acinetobacter_baumannii_AB31__.RAST.CDS.1046 or Acinetobacter_baumannii_AB31__.RAST.CDS.794 | -
3OAS180: 3-oxoacyl-[acyl-carrier-protein] synthase (n-C18:0) | H+ + Malonyl-[acyl-carrier protein] + Palmitoyl-ACP (n-C16:0ACP) => 3-Oxooctadecanoyl-[acyl-carrier protein] + acyl carrier protein + CO2 | cytosol | 2.3.1.41 | Acinetobacter_baumannii_AB31__.RAST.CDS.1529 and unknown gene | -
3OAR180: 3-oxoacyl-[acyl-carrier-protein] reductase (n-C18:0) | 3-Oxooctadecanoyl-[acyl-carrier protein] + H+ + NADPH <=> (R)-3-Hydroxyoctadecanoyl-[acyl-carrier protein] + NADP+ | cytosol | 1.1.1.100 | Acinetobacter_baumannii_AB31__.RAST.CDS.1200 or Acinetobacter_baumannii_AB31__.RAST.CDS.1046 or Acinetobacter_baumannii_AB31__.RAST.CDS.794 or Acinetobacter_baumannii_AB31__.RAST.CDS.607 or Acinetobacter_baumannii_AB31__.RAST.CDS.1213 or Acinetobacter_baumannii_AB31__.RAST.CDS.829 | -
3HAD180: 3-hydroxyacyl-[acyl-carrier-protein] dehydratase (n-C18:0) | (R)-3-Hydroxyoctadecanoyl-[acyl-carrier protein] => H2O + trans-octadec-2-enoyl-[acyl-carrier protein] | cytosol | 4.2.1.59 | - | -
EAR180x: enoyl-[acyl-carrier-protein] reductase (NADH) (n-C18:0) | H+ + NADH + trans-octadec-2-enoyl-[acyl-carrier protein] => NAD+ + Octadecanoyl-ACP (n-C18:0ACP) | cytosol | 1.3.1.9 | Acinetobacter_baumannii_AB31__.RAST.CDS.2940 | -
3OAS2M3: 2-methylpropionyl-ACPmalonyl-[acyl-carrier-protein] C-acyltransferase (decarboxylating) | 2-methylpropionyl-ACP,isobutyryl-ACP + H+ + Malonyl-[acyl-carrier protein] => 4-methyl-3-oxo-pentanoyl-ACP + acyl carrier protein + CO2 | cytosol | 2.3.1.41 | unknown gene and Acinetobacter_baumannii_AB31__.RAST.CDS.1529 | -
3OAR4M5: 4-methyl-3-oxo-pentanoyl-ACPNADP+ oxidoreductase | 4-methyl-3-oxo-pentanoyl-ACP + H+ + NADPH <=> 4-methyl-3-hydroxy-pentanoyl-ACP + NADP+ | cytosol | 1.1.1.100 | Acinetobacter_baumannii_AB31__.RAST.CDS.794 or Acinetobacter_baumannii_AB31__.RAST.CDS.1200 or Acinetobacter_baumannii_AB31__.RAST.CDS.1046 or Acinetobacter_baumannii_AB31__.RAST.CDS.607 or Acinetobacter_baumannii_AB31__.RAST.CDS.1213 or Acinetobacter_baumannii_AB31__.RAST.CDS.829 | -
3OAS3M4: 3-methylbutanoyl-ACPmalonyl-[acyl-carrier-protein] C-acyltransferase (decarboxylating) | 3-methylbutanoyl-ACP,isovaleryl-ACP + H+ + Malonyl-[acyl-carrier protein] => 5-methyl-3-oxo-hexanoyl-ACP + acyl carrier protein + CO2 | cytosol | 2.3.1.41 | Acinetobacter_baumannii_AB31__.RAST.CDS.1529 and unknown gene | -
3OAR5M6: 5-methyl-3-oxo-hexanoyl-ACPNADP+ oxidoreductase | 5-methyl-3-oxo-hexanoyl-ACP + H+ + NADPH <=> 5-methyl-3-hydroxy-hexanoyl-ACP + NADP+ | cytosol | 1.1.1.100 | Acinetobacter_baumannii_AB31__.RAST.CDS.607 or Acinetobacter_baumannii_AB31__.RAST.CDS.1213 or Acinetobacter_baumannii_AB31__.RAST.CDS.829 or Acinetobacter_baumannii_AB31__.RAST.CDS.1200 or Acinetobacter_baumannii_AB31__.RAST.CDS.1046 or Acinetobacter_baumannii_AB31__.RAST.CDS.794 | -
3HAD5M6: 5-methyl-3-hydroxy-hexanoyl-ACP hydro-lyase | 5-methyl-3-hydroxy-hexanoyl-ACP => 5-methyl-trans-hex-2-enoyl-ACP + H2O | cytosol | 4.2.1.59 | - | -
EAR5M6x: 5-methyl-trans-hex-2-enoyl-ACPNAD+ oxidoreductase (A-specific) | 5-methyl-trans-hex-2-enoyl-ACP + H+ + NADH => 5-methyl-hexanoyl-ACP + NAD+ | cytosol | 1.3.1.9 | Acinetobacter_baumannii_AB31__.RAST.CDS.2940 | -
3OAS5M6: 5-methyl-hexanoyl-ACPmalonyl-[acyl-carrier-protein] C-acyltransferase (decarboxylating) | 5-methyl-hexanoyl-ACP + H+ + Malonyl-[acyl-carrier protein] => 7-methyl-3-oxo-octanoyl-ACP + acyl carrier protein + CO2 | cytosol | 2.3.1.41 | unknown gene and Acinetobacter_baumannii_AB31__.RAST.CDS.1529 | -
3OAR7M8: 7-methyl-3-oxo-octanoyl-ACPNADP+ oxidoreductase | 7-methyl-3-oxo-octanoyl-ACP + H+ + NADPH <=> 7-methyl-3-hydroxy-octanoyl-ACP + NADP+ | cytosol | 1.1.1.100 | Acinetobacter_baumannii_AB31__.RAST.CDS.607 or Acinetobacter_baumannii_AB31__.RAST.CDS.829 or Acinetobacter_baumannii_AB31__.RAST.CDS.1213 or Acinetobacter_baumannii_AB31__.RAST.CDS.794 or Acinetobacter_baumannii_AB31__.RAST.CDS.1200 or Acinetobacter_baumannii_AB31__.RAST.CDS.1046 | -
3HAD7M8: 7-methyl-3-hydroxy-octanoyl-ACP hydro-lyase | 7-methyl-3-hydroxy-octanoyl-ACP => 7-methyl-trans-oct-2-enoyl-ACP + H2O | cytosol | 4.2.1.59 | - | -
EAR7M8x: 7-methyl-trans-oct-2-enoyl-ACPNAD+ oxidoreductase (A-specific) | 7-methyl-trans-oct-2-enoyl-ACP + H+ + NADH => 7-methyl-octanoyl-ACP + NAD+ | cytosol | 1.3.1.9 | Acinetobacter_baumannii_AB31__.RAST.CDS.2940 | -
3OAS7M8: 7-methyl-octanoyl-ACPmalonyl-[acyl-carrier-protein] C-acyltransferase (decarboxylating) | 7-methyl-octanoyl-ACP + H+ + Malonyl-[acyl-carrier protein] => 9-methyl-3-oxo-decanoyl-ACP + acyl carrier protein + CO2 | cytosol | 2.3.1.41 | Acinetobacter_baumannii_AB31__.RAST.CDS.1529 and unknown gene | -
3OAR9M10: 9-methyl-3-oxo-decanoyl-ACPNADP+ oxidoreductase | 9-methyl-3-oxo-decanoyl-ACP + H+ + NADPH <=> 9-methyl-3-hydroxy-decanoyl-ACP + NADP+ | cytosol | 1.1.1.100 | Acinetobacter_baumannii_AB31__.RAST.CDS.607 or Acinetobacter_baumannii_AB31__.RAST.CDS.829 or Acinetobacter_baumannii_AB31__.RAST.CDS.1213 or Acinetobacter_baumannii_AB31__.RAST.CDS.1200 or Acinetobacter_baumannii_AB31__.RAST.CDS.1046 or Acinetobacter_baumannii_AB31__.RAST.CDS.794 | -
3HAD9M10: 9-methyl-3-hydroxy-decanoyl-ACP hydro-lyase | 9-methyl-3-hydroxy-decanoyl-ACP => 9-methyl-trans-dec-2-enoyl-ACP + H2O | cytosol | 4.2.1.59 | - | -
EAR9M10x: 9-methyl-trans-dec-2-enoyl-ACPNAD+ oxidoreductase (A-specific) | 9-methyl-trans-dec-2-enoyl-ACP + H+ + NADH => 9-methyl-decanoyl-ACP + NAD+ | cytosol | 1.3.1.9 | Acinetobacter_baumannii_AB31__.RAST.CDS.2940 | -
3OAS9M10: 9-methyl-decanoyl-ACPmalonyl-[acyl-carrier-protein] C-acyltransferase (decarboxylating) | 9-methyl-decanoyl-ACP + H+ + Malonyl-[acyl-carrier protein] => 11-methyl-3-oxo-dodecanoyl-ACP + acyl carrier protein + CO2 | cytosol | 2.3.1.41 | Acinetobacter_baumannii_AB31__.RAST.CDS.1529 and unknown gene | -
3OAR11M12: 11-methyl-3-oxo-dodecanoyl-ACPNADP+ oxidoreductase | 11-methyl-3-oxo-dodecanoyl-ACP + H+ + NADPH <=> 11-methyl-3-hydroxy-dodecanoyl-ACP + NADP+ | cytosol | 1.1.1.100 | Acinetobacter_baumannii_AB31__.RAST.CDS.829 or Acinetobacter_baumannii_AB31__.RAST.CDS.1213 or Acinetobacter_baumannii_AB31__.RAST.CDS.607 or Acinetobacter_baumannii_AB31__.RAST.CDS.794 or Acinetobacter_baumannii_AB31__.RAST.CDS.1046 or Acinetobacter_baumannii_AB31__.RAST.CDS.1200 | -
3HAD11M12: 11-methyl-3-hydroxy-dodecanoyl-ACP hydro-lyase | 11-methyl-3-hydroxy-dodecanoyl-ACP => 11-methyl-trans-dodec-2-enoyl-ACP + H2O | cytosol | 4.2.1.59 | - | -
EAR11M12x: 11-methyl-trans-dodec-2-enoyl-ACPNAD+ oxidoreductase (A-specific) | 11-methyl-trans-dodec-2-enoyl-ACP + H+ + NADH => 11-methyl-dodecanoyl-ACP + NAD+ | cytosol | 1.3.1.9 | Acinetobacter_baumannii_AB31__.RAST.CDS.2940 | -
3OAS4M3O6: 4-methyl-3-oxo-hexanoyl-ACPmalonyl-[acyl-carrier-protein] C-acyltransferase (decarboxylating) | 2-methylbutanoyl-ACP,2-methylbutyryl-ACP + H+ + Malonyl-[acyl-carrier protein] => 4-methyl-3-oxo-hexanoyl-ACP + acyl carrier protein + CO2 | cytosol | 2.3.1.41 | Acinetobacter_baumannii_AB31__.RAST.CDS.1529 and unknown gene | -
3OAR4M6: 4-methyl-3-oxo-hexanoyl-ACPNADP+ oxidoreductase | 4-methyl-3-oxo-hexanoyl-ACP + H+ + NADPH <=> 4-methyl-3-hydroxy-hexanoyl-ACP + NADP+ | cytosol | 1.1.1.100 | Acinetobacter_baumannii_AB31__.RAST.CDS.1046 or Acinetobacter_baumannii_AB31__.RAST.CDS.1200 or Acinetobacter_baumannii_AB31__.RAST.CDS.794 or Acinetobacter_baumannii_AB31__.RAST.CDS.1213 or Acinetobacter_baumannii_AB31__.RAST.CDS.829 or Acinetobacter_baumannii_AB31__.RAST.CDS.607 | -
3HAD4M6: 4-methyl-3-hydroxy-hexanoyl-ACP hydro-lyase | 4-methyl-3-hydroxy-hexanoyl-ACP => 4-methyl-trans-hex-2-enoyl-ACP + H2O | cytosol | 4.2.1.59 | - | -
EAR4M6x: 4-methyl-trans-hex-2-enoyl-ACPNAD+ oxidoreductase (A-specific) | 4-methyl-trans-hex-2-enoyl-ACP + H+ + NADH => 4-methyl-hexanoyl-ACP + NAD+ | cytosol | 1.3.1.9 | Acinetobacter_baumannii_AB31__.RAST.CDS.2940 | -
3OAS4M6: 4-methyl-hexanoyl-ACPmalonyl-[acyl-carrier-protein] C-acyltransferase (decarboxylating) | 4-methyl-hexanoyl-ACP + H+ + Malonyl-[acyl-carrier protein] => 6-methyl-3-oxo-octanoyl-ACP + acyl carrier protein + CO2 | cytosol | 2.3.1.41 | unknown gene and Acinetobacter_baumannii_AB31__.RAST.CDS.1529 | -
3OAR6M8: 6-methyl-3-oxo-octanoyl-ACPNADP+ oxidoreductase | 6-methyl-3-oxo-octanoyl-ACP + H+ + NADPH <=> 6-methyl-3-hydroxy-octanoyl-ACP + NADP+ | cytosol | 1.1.1.100 | Acinetobacter_baumannii_AB31__.RAST.CDS.1200 or Acinetobacter_baumannii_AB31__.RAST.CDS.1046 or Acinetobacter_baumannii_AB31__.RAST.CDS.794 or Acinetobacter_baumannii_AB31__.RAST.CDS.607 or Acinetobacter_baumannii_AB31__.RAST.CDS.829 or Acinetobacter_baumannii_AB31__.RAST.CDS.1213 | -
3HAD6M8: 6-methyl-3-hydroxy-octanoyl-ACP hydro-lyase | 6-methyl-3-hydroxy-octanoyl-ACP => 6-methyl-trans-oct-2-enoyl-ACP + H2O | cytosol | 4.2.1.59 | - | -
EAR6M8x: 6-methyl-trans-oct-2-enoyl-ACPNAD+ oxidoreductase (A-specific) | 6-methyl-trans-oct-2-enoyl-ACP + H+ + NADH => 6-methyl-octanoyl-ACP + NAD+ | cytosol | 1.3.1.9 | Acinetobacter_baumannii_AB31__.RAST.CDS.2940 | -
3OAS6M8: 6-methyl-octanoyl-ACPmalonyl-[acyl-carrier-protein] C-acyltransferase (decarboxylating) | 6-methyl-octanoyl-ACP + H+ + Malonyl-[acyl-carrier protein] => 8-methyl-3-oxo-decanoyl-ACP + acyl carrier protein + CO2 | cytosol | 2.3.1.41 | Acinetobacter_baumannii_AB31__.RAST.CDS.1529 and unknown gene | -
3OAR8M10: 8-methyl-3-oxo-decanoyl-ACPNADP+ oxidoreductase | 8-methyl-3-oxo-decanoyl-ACP + H+ + NADPH <=> 8-methyl-3-hydroxy-decanoyl-ACP + NADP+ | cytosol | 1.1.1.100 | Acinetobacter_baumannii_AB31__.RAST.CDS.607 or Acinetobacter_baumannii_AB31__.RAST.CDS.1213 or Acinetobacter_baumannii_AB31__.RAST.CDS.829 or Acinetobacter_baumannii_AB31__.RAST.CDS.1200 or Acinetobacter_baumannii_AB31__.RAST.CDS.1046 or Acinetobacter_baumannii_AB31__.RAST.CDS.794 | -
3HAD8M10: 8-methyl-3-hydroxy-decanoyl-ACP hydro-lyase | 8-methyl-3-hydroxy-decanoyl-ACP => 8-methyl-trans-dec-2-enoyl-ACP + H2O | cytosol | 4.2.1.59 | - | -
EAR8M10x: 8-methyl-trans-dec-2-enoyl-ACPNAD+ oxidoreductase (A-specific) | 8-methyl-trans-dec-2-enoyl-ACP + H+ + NADH => 8-methyl-decanoyl-ACP + NAD+ | cytosol | 1.3.1.9 | Acinetobacter_baumannii_AB31__.RAST.CDS.2940 | -
3OAS8M10: 8-methyl-decanoyl-ACPmalonyl-[acyl-carrier-protein] C-acyltransferase (decarboxylating) | 8-methyl-decanoyl-ACP + H+ + Malonyl-[acyl-carrier protein] => 10-methyl-3-oxo-dodecanoyl-ACP + acyl carrier protein + CO2 | cytosol | 2.3.1.41 | Acinetobacter_baumannii_AB31__.RAST.CDS.1529 and unknown gene | -
3OAR10M12: 10-methyl-3-oxo-dodecanoyl-ACPNADP+ oxidoreductase | 10-methyl-3-oxo-dodecanoyl-ACP + H+ + NADPH <=> 10-methyl-3-hydroxy-dodecanoyl-ACP + NADP+ | cytosol | 1.1.1.100 | Acinetobacter_baumannii_AB31__.RAST.CDS.1213 or Acinetobacter_baumannii_AB31__.RAST.CDS.829 or Acinetobacter_baumannii_AB31__.RAST.CDS.607 or Acinetobacter_baumannii_AB31__.RAST.CDS.794 or Acinetobacter_baumannii_AB31__.RAST.CDS.1046 or Acinetobacter_baumannii_AB31__.RAST.CDS.1200 | -